Molybdopterin biosynthesis in Roseisalinus antarcticus

Class: Cofactor biosynthesis. Proteins placed by automatic annotation (unreviewed entries).

Member: molybdopterin synthase (EC 2.8.1.12). Genes: moaE (ROA7023_00541, A0A1Y5RMY4)
  2 [molybdopterin-synthase sulfur-carrier protein]-C-terminal-Gly-aminoethanethioate + cyclic pyranopterin phosphate + H2O = molybdopterin + 2 [molybdopterin-synthase sulfur-carrier protein]-C-terminal Gly-Gly + 2 H(+) [RHEA:26333]
Member: molybdopterin molybdotransferase (EC 2.10.1.1). Genes: moeA (ROA7023_00269, A0A1Y5RFA8)
  adenylyl-molybdopterin + molybdate = Mo-molybdopterin + AMP + H(+) [RHEA:35047]
Member: GTP 3',8-cyclase (EC 4.1.99.22). Genes: moaA (ROA7023_01623, A0A1Y5SMC4)
  GTP + AH2 + S-adenosyl-L-methionine = (8S)-3',8-cyclo-7,8-dihydroguanosine 5'-triphosphate + 5'-deoxyadenosine + L-methionine + A + H(+) [RHEA:49576]
Member: cyclic pyranopterin monophosphate synthase (EC 4.6.1.17). Genes: moaC (ROA7023_00268, A0A1Y5RFR2)
  (8S)-3',8-cyclo-7,8-dihydroguanosine 5'-triphosphate = cyclic pyranopterin phosphate + diphosphate [RHEA:49580]
Other members. Genes: moaB (ROA7023_00585, A0A1Y5RSI8), ROA7023_02420 (A0A1Y5T289)
